Cell cycle organisation > organellar DNA replication > type-Ia DNA topoisomerase
Acer truncatum, MapMan bin assignment (PLAZA 5.0)

Identifier: 13.5.4
Parent bin: Cell cycle organisation > organellar DNA replication

Genes assigned to this bin (1):
- Atru.chr7.2700
